# ALKAL2
Organism: Equus caballus

Receptors in cell-cell communication lists:
- ALK: listed by ConnectomeDB2025; inferred from the human pair; PMID 26630010, 34646012
- LTK: listed by ConnectomeDB2025; inferred from the human pair; PMID 26630010, 34646012